Organism: Homo sapiens
Evidence: text mining, prediction, high-throughput screens or automatic expansion of pathway diagrams; not curated as such by hand

Text-mined or predicted regulation:
- RUNX1 (Runt-related transcription factor 1) regulates transcription of [this gene product] [PAZAR, DoRothEA confidence D; PMID 20019798]
- Transcription factors without a cited paper, each regulates transcription of [this gene product]: CEBPA, CTCF, EGR1, ESR1, ETS1, FOS, FOXA1, GATA3, HNF4A, MITF, STAT1, TFAP2C [PAZAR, DoRothEA confidence D]; MYC [ENCODE-proximal]

Target: RTP5
Identifier: Q14D33
Protein name: Receptor-transporting protein 5